Roseitalea-porphyridii (paromita98/RECONSTRUCTION-OF-GENOME-SCALE-METABOLIC-MODEL), a genome-scale metabolic model of Roseitalea porphyridii: subsystems with one or two reactions (part 2 of 5)

spermidine biosynthesis II
- ATP + L-Aspartate <-> ADP + 4-Phospho-L-aspartate in the cytosol. ATP:L-aspartate 4-phosphotransferase (EC 2.7.2.4), encoded by NZ_CP036532_1_3218676_3219923.
- Phosphate + NADP + L-Aspartate4-semialdehyde <-> H+ + NADPH + 4-Phospho-L-aspartate in the cytosol. L-Aspartate-4-semialdehyde:NADP+ oxidoreductase (phosphorylating) (EC 1.2.1.11), encoded by NZ_CP036532_1_144510_145508.

grixazone biosynthesis
- ATP + L-Aspartate <-> ADP + 4-Phospho-L-aspartate in the cytosol. ATP:L-aspartate 4-phosphotransferase (EC 2.7.2.4), encoded by NZ_CP036532_1_3218676_3219923.
- Phosphate + NADP + L-Aspartate4-semialdehyde <-> H+ + NADPH + 4-Phospho-L-aspartate in the cytosol. L-Aspartate-4-semialdehyde:NADP+ oxidoreductase (phosphorylating) (EC 1.2.1.11), encoded by NZ_CP036532_1_144510_145508.

L-methionine biosynthesis IV
- ATP + L-Aspartate <-> ADP + 4-Phospho-L-aspartate in the cytosol. ATP:L-aspartate 4-phosphotransferase (EC 2.7.2.4), encoded by NZ_CP036532_1_3218676_3219923.
- Phosphate + NADP + L-Aspartate4-semialdehyde <-> H+ + NADPH + 4-Phospho-L-aspartate in the cytosol. L-Aspartate-4-semialdehyde:NADP+ oxidoreductase (phosphorylating) (EC 1.2.1.11), encoded by NZ_CP036532_1_144510_145508.

cremeomycin biosynthesis
- ATP + L-Aspartate <-> ADP + 4-Phospho-L-aspartate in the cytosol. ATP:L-aspartate 4-phosphotransferase (EC 2.7.2.4), encoded by NZ_CP036532_1_3218676_3219923.
- Phosphate + NADP + L-Aspartate4-semialdehyde <-> H+ + NADPH + 4-Phospho-L-aspartate in the cytosol. L-Aspartate-4-semialdehyde:NADP+ oxidoreductase (phosphorylating) (EC 1.2.1.11), encoded by NZ_CP036532_1_144510_145508.

PWY-6559-2
- ATP + L-Aspartate <-> ADP + 4-Phospho-L-aspartate in the cytosol. ATP:L-aspartate 4-phosphotransferase (EC 2.7.2.4), encoded by NZ_CP036532_1_3218676_3219923.
- Phosphate + NADP + L-Aspartate4-semialdehyde <-> H+ + NADPH + 4-Phospho-L-aspartate in the cytosol. L-Aspartate-4-semialdehyde:NADP+ oxidoreductase (phosphorylating) (EC 1.2.1.11), encoded by NZ_CP036532_1_144510_145508.

L-asparagine biosynthesis I
- NH3 + ATP + L-Aspartate -> PPi + 2 H+ + AMP + L-Asparagine in the cytosol. L-Aspartate:ammonia ligase (AMP-forming) (EC 6.3.5.4), encoded by NZ_CP036532_1_2137068_2135761 or NZ_CP036532_1_3085552_3087324.
- H2O + ATP + L-Glutamine + L-Aspartate -> PPi + 2 H+ + L-Glutamate + AMP + L-Asparagine in the cytosol. L-aspartate:L-glutamine amido-ligase (AMP-forming) (EC 6.3.5.4), encoded by NZ_CP036532_1_3085552_3087324.

L-asparagine biosynthesis II
- NH3 + ATP + L-Aspartate -> PPi + 2 H+ + AMP + L-Asparagine in the cytosol. L-Aspartate:ammonia ligase (AMP-forming) (EC 6.3.5.4), encoded by NZ_CP036532_1_2137068_2135761 or NZ_CP036532_1_3085552_3087324.

PWY-8419
- L-Aspartate -> NH3 + Fumarate in the cytosol. L-Aspartate ammonia-lyase (EC 4.3.1.1), encoded by NZ_CP036532_1_480762_482141.

4-hydroxy-2-nonenal detoxification
- H2O + GSH -> L-Glutamate + Cys-Gly in the cytosol. glutathione gamma-glutamylaminopeptidase (EC 3.4.19.13), encoded by NZ_CP036532_1_1247992_1246370.

S-(6-hydroxy-4-methylhexan-4-yl)-L-cysteinylglycine biosynthesis
- H2O + GSH -> L-Glutamate + Cys-Gly in the cytosol. glutathione gamma-glutamylaminopeptidase (EC 3.4.19.13), encoded by NZ_CP036532_1_1247992_1246370.

indole glucosinolate activation (intact plant cell)
- H2O + GSH -> L-Glutamate + Cys-Gly in the cytosol. glutathione gamma-glutamylaminopeptidase (EC 3.4.19.13), encoded by NZ_CP036532_1_1247992_1246370.

glutathione biosynthesis
- ATP + L-Glutamate + L-Cysteine -> Phosphate + H+ + ADP + gamma-Glutamylcysteine in the cytosol. L-Glutamate:L-cysteine gamma-ligase (ADP-forming) (EC 6.3.2.2), no gene assigned.
- ATP + Glycine + gamma-Glutamylcysteine -> Phosphate + H+ + ADP + GSH in the cytosol. gamma-L-Glutamyl-L-cysteine:glycine ligase (ADP-forming) (EC 6.3.2.3), encoded by NZ_CP036532_1_322906_323832.

ophthalmate biosynthesis
- ATP + L-Glutamate + L-Cysteine -> Phosphate + H+ + ADP + gamma-Glutamylcysteine in the cytosol. L-Glutamate:L-cysteine gamma-ligase (ADP-forming) (EC 6.3.2.2), no gene assigned.
- ATP + Glycine + gamma-Glutamylcysteine -> Phosphate + H+ + ADP + GSH in the cytosol. gamma-L-Glutamyl-L-cysteine:glycine ligase (ADP-forming) (EC 6.3.2.3), encoded by NZ_CP036532_1_322906_323832.

oxalate degradation VI
- H+ + Oxalyl-CoA -> CO2 + Formyl-CoA in the cytosol. oxalyl-CoA carboxy-lyase (formyl-CoA-forming) (EC 4.1.1.8), no gene assigned.
- H2O + Formyl-CoA -> 2 H+ + CoA + Formate in the cytosol. Formyl-CoA hydrolase (EC 3.1.2.10), no gene assigned.

dissimilatory sulfate reduction I (to hydrogen sufide))
- ATP + Sulfate <-> PPi + APS in the cytosol. ATP:sulfate adenylyltransferase (EC 2.7.7.4), encoded by NZ_CP036532_1_1078015_1078902 and NZ_CP036532_1_1078905_1080290.
- ATP + Selenate -> PPi + H+ + Adenylylselenate in the cytosol. ATP:selenate adenylyltransferase (EC 2.7.7.4), encoded by NZ_CP036532_1_1078015_1078902 and NZ_CP036532_1_1078905_1080290.

sulfite oxidation III
- ATP + Sulfate <-> PPi + APS in the cytosol. ATP:sulfate adenylyltransferase (EC 2.7.7.4), encoded by NZ_CP036532_1_1078015_1078902 and NZ_CP036532_1_1078905_1080290.
- ATP + Selenate -> PPi + H+ + Adenylylselenate in the cytosol. ATP:selenate adenylyltransferase (EC 2.7.7.4), encoded by NZ_CP036532_1_1078015_1078902 and NZ_CP036532_1_1078905_1080290.

5,6-dimethylbenzimidazole biosynthesis I (aerobic)
- Riboflavin + ATP -> H+ + ADP + FMN in the cytosol. ATP:riboflavin 5'-phosphotransferase (EC 2.7.1.26), no gene assigned.

roseoflavin biosynthesis
- Riboflavin + ATP -> H+ + ADP + FMN in the cytosol. ATP:riboflavin 5'-phosphotransferase (EC 2.7.1.26), no gene assigned.

L-arginine degradation VII (arginase 3 pathway)
- H2O + L-Arginine -> Urea + Ornithine in the cytosol. L-Arginine amidinohydrolase (EC 3.5.3.1), no gene assigned.

canavanine degradation
- H2O + L-Arginine -> Urea + Ornithine in the cytosol. L-Arginine amidinohydrolase (EC 3.5.3.1), no gene assigned.

putrescine biosynthesis III
- H2O + L-Arginine -> Urea + Ornithine in the cytosol. L-Arginine amidinohydrolase (EC 3.5.3.1), no gene assigned.

L-arginine degradation IV (arginine decarboxylase/agmatine deiminase pathway)
- H+ + L-Arginine -> CO2 + Agmatine in the cytosol. L-arginine carboxy-lyase (agmatine-forming) (EC 4.1.1.19), no gene assigned.

arginine dependent acid resistance
- H+ + L-Arginine -> CO2 + Agmatine in the cytosol. L-arginine carboxy-lyase (agmatine-forming) (EC 4.1.1.19), no gene assigned.

L-arginine degradation III (arginine decarboxylase/agmatinase pathway)
- H+ + L-Arginine -> CO2 + Agmatine in the cytosol. L-arginine carboxy-lyase (agmatine-forming) (EC 4.1.1.19), no gene assigned.
- H2O + Agmatine -> Urea + Putrescine in the cytosol. Agmatine amidinohydrolase (EC 3.5.3.11), encoded by NZ_CP036532_1_1450095_1449244.

putrescine biosynthesis I
- H+ + L-Arginine -> CO2 + Agmatine in the cytosol. L-arginine carboxy-lyase (agmatine-forming) (EC 4.1.1.19), no gene assigned.
- H2O + Agmatine -> Urea + Putrescine in the cytosol. Agmatine amidinohydrolase (EC 3.5.3.11), encoded by NZ_CP036532_1_1450095_1449244.

putrescine biosynthesis II
- H+ + L-Arginine -> CO2 + Agmatine in the cytosol. L-arginine carboxy-lyase (agmatine-forming) (EC 4.1.1.19), no gene assigned.

D-cycloserine biosynthesis
- Acetyl-CoA + L-Serine -> CoA + O-Acetyl-L-serine in the cytosol. acetyl-CoA:L-serine O-acetyltransferase (EC 2.3.1.30), encoded by NZ_CP036532_1_2081741_2080983.

N-3-oxalyl-L-2,3-diaminopropanoate biosynthesis
- Acetyl-CoA + L-Serine -> CoA + O-Acetyl-L-serine in the cytosol. acetyl-CoA:L-serine O-acetyltransferase (EC 2.3.1.30), encoded by NZ_CP036532_1_2081741_2080983.

vancomycin resistance II
- L-Serine <-> D-Serine in the cytosol. serine racemase (EC 5.1.1.10, 5.1.1.18), no gene assigned.
- H2O + Ala-Ala -> 2 D-Alanine in the cytosol. D-Ala-D-Ala dipeptidase (EC 3.4.13.22), no gene assigned.

PWY-8140
- L-Serine <-> D-Serine in the cytosol. serine racemase (EC 5.1.1.10, 5.1.1.18), no gene assigned.

betanidin degradation
- H2O2 + Methanol -> 2 H2O + Formaldehyde in the cytosol. methanol:hydrogen-peroxide oxidoreductase (EC 1.11.1.6, 1.11.1.21), encoded by NZ_CP036532_1_1251777_1249612.

matairesinol biosynthesis
- H2O2 + Methanol -> 2 H2O + Formaldehyde in the cytosol. methanol:hydrogen-peroxide oxidoreductase (EC 1.11.1.6, 1.11.1.21), encoded by NZ_CP036532_1_1251777_1249612.

sesamin biosynthesis
- H2O2 + Methanol -> 2 H2O + Formaldehyde in the cytosol. methanol:hydrogen-peroxide oxidoreductase (EC 1.11.1.6, 1.11.1.21), encoded by NZ_CP036532_1_1251777_1249612.

justicidin B biosynthesis
- H2O2 + Methanol -> 2 H2O + Formaldehyde in the cytosol. methanol:hydrogen-peroxide oxidoreductase (EC 1.11.1.6, 1.11.1.21), encoded by NZ_CP036532_1_1251777_1249612.

baicalein degradation (hydrogen peroxide detoxification)
- H2O2 + Methanol -> 2 H2O + Formaldehyde in the cytosol. methanol:hydrogen-peroxide oxidoreductase (EC 1.11.1.6, 1.11.1.21), encoded by NZ_CP036532_1_1251777_1249612.

luteolin triglucuronide degradation
- H2O2 + Methanol -> 2 H2O + Formaldehyde in the cytosol. methanol:hydrogen-peroxide oxidoreductase (EC 1.11.1.6, 1.11.1.21), encoded by NZ_CP036532_1_1251777_1249612.

xanthommatin biosynthesis
- H2O2 + Methanol -> 2 H2O + Formaldehyde in the cytosol. methanol:hydrogen-peroxide oxidoreductase (EC 1.11.1.6, 1.11.1.21), encoded by NZ_CP036532_1_1251777_1249612.

formaldehyde oxidation IV (thiol-independent)
- H2O + NAD + Formaldehyde -> 2 H+ + NADH + Formate in the cytosol. Formaldehyde:NAD+ oxidoreductase (EC 1.2.1.46), encoded by NZ_CP036532_1_1265319_1264015 or NZ_CP036532_1_2249264_2247795 or NZ_CP036532_1_3247791_3246301 or NZ_CP036532_1_3283742_3282324 or NZ_CP036532_1_577726_579150 or NZ_CP036532_1_674103_675530.

creatinine degradation I
- H2O + O2 + Sarcosine -> H2O2 + Glycine + Formaldehyde in the cytosol. Sarcosine:oxygen oxidoreductase (demethylating) (EC 1.5.3.1), no gene assigned.

L-ascorbate degradation III
- 2 H+ + 2 Ascorbate radical -> L-Ascorbate + Dehydroascorbate in the cytosol. rxn02280 (EC 1.11.1.11), no gene assigned.
- H2O2 + L-Ascorbate -> 2 H2O + Dehydroascorbate in the cytosol. L-Ascorbate:hydrogen-peroxide oxidoreductase (EC 1.11.1.11), no gene assigned.

L-ascorbate degradation II (bacterial, aerobic)
- 2 H+ + 2 Ascorbate radical -> L-Ascorbate + Dehydroascorbate in the cytosol. rxn02280 (EC 1.11.1.11), no gene assigned.
- H2O2 + L-Ascorbate -> 2 H2O + Dehydroascorbate in the cytosol. L-Ascorbate:hydrogen-peroxide oxidoreductase (EC 1.11.1.11), no gene assigned.

(S)-reticuline biosynthesis I
- 2-Oxoglutarate + L-Tryptophan <-> L-Glutamate + Indolepyruvate in the cytosol. L-Tryptophan:2-oxoglutarate aminotransferase (EC 2.6.1.1, 2.6.1.57, 2.6.1.27), encoded by NZ_CP036532_1_2778055_2776880 or NZ_CP036532_1_3059299_3058163.
- 2-Oxoglutarate + 5-Hydroxy-L-tryptophan <-> L-Glutamate + 5-Hydroxyindolepyruvate in the cytosol. 5-Hydroxy-L-tryptophan:2-oxoglutarate aminotransferase (EC 2.6.1.1, 2.6.1.57, 2.6.1.27), encoded by NZ_CP036532_1_2778055_2776880 or NZ_CP036532_1_3059299_3058163.

L-tyrosine degradation II
- 2-Oxoglutarate + L-Tryptophan <-> L-Glutamate + Indolepyruvate in the cytosol. L-Tryptophan:2-oxoglutarate aminotransferase (EC 2.6.1.1, 2.6.1.57, 2.6.1.27), encoded by NZ_CP036532_1_2778055_2776880 or NZ_CP036532_1_3059299_3058163.
- 2-Oxoglutarate + 5-Hydroxy-L-tryptophan <-> L-Glutamate + 5-Hydroxyindolepyruvate in the cytosol. 5-Hydroxy-L-tryptophan:2-oxoglutarate aminotransferase (EC 2.6.1.1, 2.6.1.57, 2.6.1.27), encoded by NZ_CP036532_1_2778055_2776880 or NZ_CP036532_1_3059299_3058163.

indole-3-acetate biosynthesis II
- 2-Oxoglutarate + L-Tryptophan <-> L-Glutamate + Indolepyruvate in the cytosol. L-Tryptophan:2-oxoglutarate aminotransferase (EC 2.6.1.1, 2.6.1.57, 2.6.1.27), encoded by NZ_CP036532_1_2778055_2776880 or NZ_CP036532_1_3059299_3058163.
- 2-Oxoglutarate + 5-Hydroxy-L-tryptophan <-> L-Glutamate + 5-Hydroxyindolepyruvate in the cytosol. 5-Hydroxy-L-tryptophan:2-oxoglutarate aminotransferase (EC 2.6.1.1, 2.6.1.57, 2.6.1.27), encoded by NZ_CP036532_1_2778055_2776880 or NZ_CP036532_1_3059299_3058163.

4-hydroxyphenylpyruvate biosynthesis
- 2-Oxoglutarate + L-Tryptophan <-> L-Glutamate + Indolepyruvate in the cytosol. L-Tryptophan:2-oxoglutarate aminotransferase (EC 2.6.1.1, 2.6.1.57, 2.6.1.27), encoded by NZ_CP036532_1_2778055_2776880 or NZ_CP036532_1_3059299_3058163.
- 2-Oxoglutarate + 5-Hydroxy-L-tryptophan <-> L-Glutamate + 5-Hydroxyindolepyruvate in the cytosol. 5-Hydroxy-L-tryptophan:2-oxoglutarate aminotransferase (EC 2.6.1.1, 2.6.1.57, 2.6.1.27), encoded by NZ_CP036532_1_2778055_2776880 or NZ_CP036532_1_3059299_3058163.

L-tyrosine degradation IV (to 4-methylphenol)
- 2-Oxoglutarate + L-Tryptophan <-> L-Glutamate + Indolepyruvate in the cytosol. L-Tryptophan:2-oxoglutarate aminotransferase (EC 2.6.1.1, 2.6.1.57, 2.6.1.27), encoded by NZ_CP036532_1_2778055_2776880 or NZ_CP036532_1_3059299_3058163.
- 2-Oxoglutarate + 5-Hydroxy-L-tryptophan <-> L-Glutamate + 5-Hydroxyindolepyruvate in the cytosol. 5-Hydroxy-L-tryptophan:2-oxoglutarate aminotransferase (EC 2.6.1.1, 2.6.1.57, 2.6.1.27), encoded by NZ_CP036532_1_2778055_2776880 or NZ_CP036532_1_3059299_3058163.

atromentin biosynthesis
- 2-Oxoglutarate + L-Tryptophan <-> L-Glutamate + Indolepyruvate in the cytosol. L-Tryptophan:2-oxoglutarate aminotransferase (EC 2.6.1.1, 2.6.1.57, 2.6.1.27), encoded by NZ_CP036532_1_2778055_2776880 or NZ_CP036532_1_3059299_3058163.
- 2-Oxoglutarate + 5-Hydroxy-L-tryptophan <-> L-Glutamate + 5-Hydroxyindolepyruvate in the cytosol. 5-Hydroxy-L-tryptophan:2-oxoglutarate aminotransferase (EC 2.6.1.1, 2.6.1.57, 2.6.1.27), encoded by NZ_CP036532_1_2778055_2776880 or NZ_CP036532_1_3059299_3058163.

phenylpropanoid biosynthesis, initial reactions
- L-Phenylalanine -> NH3 + (E)-Cinnamate in the cytosol. L-phenylalanine ammonia-lyase (trans-cinnamate-forming) (EC 4.3.1.23, 4.3.1.25), no gene assigned.

ephedrine biosynthesis
- L-Phenylalanine -> NH3 + (E)-Cinnamate in the cytosol. L-phenylalanine ammonia-lyase (trans-cinnamate-forming) (EC 4.3.1.23, 4.3.1.25), no gene assigned.

trans-cinnamoyl-CoA biosynthesis
- L-Phenylalanine -> NH3 + (E)-Cinnamate in the cytosol. L-phenylalanine ammonia-lyase (trans-cinnamate-forming) (EC 4.3.1.23, 4.3.1.25), no gene assigned.

epoxysqualene biosynthesis
- 2 Farnesyldiphosphate -> PPi + H+ + Presqualene diphosphate in the cytosol. Farnesyl-diphosphate:farnesyl-diphosphate farnesyltransferase (EC 2.5.1.96), no gene assigned.

staphyloxanthin biosynthesis
- 2 Farnesyldiphosphate -> PPi + H+ + Presqualene diphosphate in the cytosol. Farnesyl-diphosphate:farnesyl-diphosphate farnesyltransferase (EC 2.5.1.96), no gene assigned.
- 2 Farnesyldiphosphate -> 2 PPi + 2 H+ + Dehydrosqualene in the cytosol. farnesyl-diphosphate:farnesyl-diphosphate farnesyltransferase (4,4'-diapophytoene forming) (EC 2.5.1.96), no gene assigned.

4,4'-diapolycopenedioate biosynthesis
- 2 Farnesyldiphosphate -> PPi + H+ + Presqualene diphosphate in the cytosol. Farnesyl-diphosphate:farnesyl-diphosphate farnesyltransferase (EC 2.5.1.96), no gene assigned.
- 2 Farnesyldiphosphate -> 2 PPi + 2 H+ + Dehydrosqualene in the cytosol. farnesyl-diphosphate:farnesyl-diphosphate farnesyltransferase (4,4'-diapophytoene forming) (EC 2.5.1.96), no gene assigned.

pyruvate fermentation to lactate
- NAD + L-Lactate <-> H+ + Pyruvate + NADH in the cytosol. (S)-Lactate:NAD+ oxidoreductase (EC 1.1.1.27), encoded by NZ_CP036532_1_1636597_1637436.
- NAD + 3-Mercaptolactate <-> H+ + NADH + Mercaptopyruvate in the cytosol. 3-Mercaptolactate:NAD+ oxidoreductase (EC 1.1.1.27), encoded by NZ_CP036532_1_1636597_1637436.

vancomycin resistance I
- NAD + D-Lactate <-> H+ + Pyruvate + NADH in the cytosol. (R)-Lactate:NAD+ oxidoreductase (EC 1.1.1.28), no gene assigned.
- H2O + Ala-Ala -> 2 D-Alanine in the cytosol. D-Ala-D-Ala dipeptidase (EC 3.4.13.22), no gene assigned.

PWY-8274
- NAD + D-Lactate <-> H+ + Pyruvate + NADH in the cytosol. (R)-Lactate:NAD+ oxidoreductase (EC 1.1.1.28), no gene assigned.

L-lysine biosynthesis IV
- NAD + Isocitrate -> CO2 + NADH + 2-Oxoglutarate in the cytosol. Isocitrate:NAD+ oxidoreductase (decarboxylating) (EC 1.1.1.286, 1.1.1.41), no gene assigned.
- 2-Oxoglutarate + L-2-Aminoadipate <-> L-Glutamate + 2-Oxoadipate in the cytosol. L-2-Aminoadipate:2-oxoglutarate aminotransferase (EC 2.6.1.39), encoded by NZ_CP036532_1_2778040_2776874 or NZ_CP036532_1_3059299_3058163.

coenzyme B biosynthesis
- NAD + Isocitrate -> CO2 + NADH + 2-Oxoglutarate in the cytosol. Isocitrate:NAD+ oxidoreductase (decarboxylating) (EC 1.1.1.286, 1.1.1.41), no gene assigned.

L-lysine biosynthesis V
- NAD + Isocitrate -> CO2 + NADH + 2-Oxoglutarate in the cytosol. Isocitrate:NAD+ oxidoreductase (decarboxylating) (EC 1.1.1.286, 1.1.1.41), no gene assigned.
- 2-Oxoglutarate + L-2-Aminoadipate <-> L-Glutamate + 2-Oxoadipate in the cytosol. L-2-Aminoadipate:2-oxoglutarate aminotransferase (EC 2.6.1.39), encoded by NZ_CP036532_1_2778040_2776874 or NZ_CP036532_1_3059299_3058163.

4-aminobutanoate degradation IV
- H2O + NAD + 4-Oxobutanoate -> 2 H+ + NADH + Succinate in the cytosol. Succinate-semialdehyde:NAD+ oxidoreductase (EC 1.2.1.24), encoded by NZ_CP036532_1_1265301_1263973 or NZ_CP036532_1_2038252_2039673 or NZ_CP036532_1_2249264_2247795 or NZ_CP036532_1_2905009_2906436 or NZ_CP036532_1_3247791_3246301 or NZ_CP036532_1_3283718_3282306 or NZ_CP036532_1_577735_579153 or NZ_CP036532_1_674088_675506 or NZ_CP036532_1_830646_829294.

4-aminobutanoate degradation I
- H2O + NAD + 4-Oxobutanoate -> 2 H+ + NADH + Succinate in the cytosol. Succinate-semialdehyde:NAD+ oxidoreductase (EC 1.2.1.24), encoded by NZ_CP036532_1_1265301_1263973 or NZ_CP036532_1_2038252_2039673 or NZ_CP036532_1_2249264_2247795 or NZ_CP036532_1_2905009_2906436 or NZ_CP036532_1_3247791_3246301 or NZ_CP036532_1_3283718_3282306 or NZ_CP036532_1_577735_579153 or NZ_CP036532_1_674088_675506 or NZ_CP036532_1_830646_829294.
- 2-Oxoglutarate + beta-Alanine <-> L-Glutamate + 3-Oxopropanoate in the cytosol. beta-alanine:2-oxoglutarate aminotransferase (EC 2.6.1.120), encoded by NZ_CP036532_1_2036838_2038202 or NZ_CP036532_1_2468818_2470080 or NZ_CP036532_1_2572234_2570879 or NZ_CP036532_1_2906505_2907848 or NZ_CP036532_1_404604_403465.

N-methylpyrrolidone degradation
- H2O + NAD + 4-Oxobutanoate -> 2 H+ + NADH + Succinate in the cytosol. Succinate-semialdehyde:NAD+ oxidoreductase (EC 1.2.1.24), encoded by NZ_CP036532_1_1265301_1263973 or NZ_CP036532_1_2038252_2039673 or NZ_CP036532_1_2249264_2247795 or NZ_CP036532_1_2905009_2906436 or NZ_CP036532_1_3247791_3246301 or NZ_CP036532_1_3283718_3282306 or NZ_CP036532_1_577735_579153 or NZ_CP036532_1_674088_675506 or NZ_CP036532_1_830646_829294.

4-hydroxyphenylacetate degradation
- H2O + NADP + 4-Oxobutanoate -> 2 H+ + NADPH + Succinate in the cytosol. Succinate-semialdehyde:NADP+ oxidoreductase (EC 1.2.1.79), encoded by NZ_CP036532_1_1265301_1263964 or NZ_CP036532_1_2038252_2039673 or NZ_CP036532_1_2249165_2247795 or NZ_CP036532_1_2904994_2906442 or NZ_CP036532_1_3247791_3246301 or NZ_CP036532_1_3283718_3282306 or NZ_CP036532_1_674118_675515 or NZ_CP036532_1_830652_829303.
- H2O + NAD + 5-Carboxymethyl-2-hydroxymuconic semialdehyde <-> 2 H+ + NADH + 5-Carboxymethyl-2-hydroxymuconate in the cytosol. 5-carboxymethyl-2-hydroxymuconic-semialdehyde:NAD+ oxidoreductase (EC 1.2.1.60), encoded by NZ_CP036532_1_1265319_1264015 or NZ_CP036532_1_2038252_2039673 or NZ_CP036532_1_2249264_2247795 or NZ_CP036532_1_2905009_2906436 or NZ_CP036532_1_3247791_3246301 or NZ_CP036532_1_3283739_3282312 or NZ_CP036532_1_577669_579135 or NZ_CP036532_1_674088_675506 or NZ_CP036532_1_830652_829303.

nicotine degradation I (pyridine pathway)
- H2O + NADP + 4-Oxobutanoate -> 2 H+ + NADPH + Succinate in the cytosol. Succinate-semialdehyde:NADP+ oxidoreductase (EC 1.2.1.79), encoded by NZ_CP036532_1_1265301_1263964 or NZ_CP036532_1_2038252_2039673 or NZ_CP036532_1_2249165_2247795 or NZ_CP036532_1_2904994_2906442 or NZ_CP036532_1_3247791_3246301 or NZ_CP036532_1_3283718_3282306 or NZ_CP036532_1_674118_675515 or NZ_CP036532_1_830652_829303.
- 2-Oxoglutarate + beta-Alanine <-> L-Glutamate + 3-Oxopropanoate in the cytosol. beta-alanine:2-oxoglutarate aminotransferase (EC 2.6.1.120), encoded by NZ_CP036532_1_2036838_2038202 or NZ_CP036532_1_2468818_2470080 or NZ_CP036532_1_2572234_2570879 or NZ_CP036532_1_2906505_2907848 or NZ_CP036532_1_404604_403465.

4-aminobutanoate degradation II
- H2O + NADP + 4-Oxobutanoate -> 2 H+ + NADPH + Succinate in the cytosol. Succinate-semialdehyde:NADP+ oxidoreductase (EC 1.2.1.79), encoded by NZ_CP036532_1_1265301_1263964 or NZ_CP036532_1_2038252_2039673 or NZ_CP036532_1_2249165_2247795 or NZ_CP036532_1_2904994_2906442 or NZ_CP036532_1_3247791_3246301 or NZ_CP036532_1_3283718_3282306 or NZ_CP036532_1_674118_675515 or NZ_CP036532_1_830652_829303.
- 2-Oxoglutarate + beta-Alanine <-> L-Glutamate + 3-Oxopropanoate in the cytosol. beta-alanine:2-oxoglutarate aminotransferase (EC 2.6.1.120), encoded by NZ_CP036532_1_2036838_2038202 or NZ_CP036532_1_2468818_2470080 or NZ_CP036532_1_2572234_2570879 or NZ_CP036532_1_2906505_2907848 or NZ_CP036532_1_404604_403465.

nicotine degradation II (pyrrolidine pathway)
- H2O + NADP + 4-Oxobutanoate -> 2 H+ + NADPH + Succinate in the cytosol. Succinate-semialdehyde:NADP+ oxidoreductase (EC 1.2.1.79), encoded by NZ_CP036532_1_1265301_1263964 or NZ_CP036532_1_2038252_2039673 or NZ_CP036532_1_2249165_2247795 or NZ_CP036532_1_2904994_2906442 or NZ_CP036532_1_3247791_3246301 or NZ_CP036532_1_3283718_3282306 or NZ_CP036532_1_674118_675515 or NZ_CP036532_1_830652_829303.

jadomycin biosynthesis
- ATP + H2CO3 + Acetyl-CoA -> Phosphate + H+ + ADP + Malonyl-CoA in the cytosol. Acetyl-CoA:carbon-dioxide ligase (ADP-forming) (EC 6.4.1.2), encoded by (NZ_CP036532_1_107686_106733 or NZ_CP036532_1_2009798_2008281 or NZ_CP036532_1_2097773_2096268) and NZ_CP036532_1_289880_290722.

glycine biosynthesis IV
- L-Threonine -> Acetaldehyde + Glycine in the cytosol. L-threonine acetaldehyde-lyase (glycine-forming) (EC 4.1.2.48, 4.1.2.5), encoded by NZ_CP036532_1_3021392_3022441.
- L-Allothreonine <-> Acetaldehyde + Glycine in the cytosol. L-Allothreonine acetaldehyde-lyase (EC 4.1.2.48, 4.1.2.5), encoded by NZ_CP036532_1_3021392_3022441.

D-mannose degradation I
- D-mannose-6-phosphate <-> D-fructose-6-phosphate in the cytosol. D-mannose-6-phosphate aldose-ketose-isomerase (EC 5.3.1.8), no gene assigned.
- D-mannose-6-phosphate <-> 6-O-phosphonato-beta-D-fructofuranose in the cytosol. D-mannose-6-phosphate aldose-ketose-isomerase (EC 5.3.1.8), no gene assigned.

mannitol degradation II
- D-mannose-6-phosphate <-> D-fructose-6-phosphate in the cytosol. D-mannose-6-phosphate aldose-ketose-isomerase (EC 5.3.1.8), no gene assigned.
- D-mannose-6-phosphate <-> 6-O-phosphonato-beta-D-fructofuranose in the cytosol. D-mannose-6-phosphate aldose-ketose-isomerase (EC 5.3.1.8), no gene assigned.

mannitol biosynthesis
- D-mannose-6-phosphate <-> D-fructose-6-phosphate in the cytosol. D-mannose-6-phosphate aldose-ketose-isomerase (EC 5.3.1.8), no gene assigned.
- D-mannose-6-phosphate <-> 6-O-phosphonato-beta-D-fructofuranose in the cytosol. D-mannose-6-phosphate aldose-ketose-isomerase (EC 5.3.1.8), no gene assigned.

PWY3O-1743
- D-mannose-6-phosphate <-> D-fructose-6-phosphate in the cytosol. D-mannose-6-phosphate aldose-ketose-isomerase (EC 5.3.1.8), no gene assigned.
- D-mannose-6-phosphate <-> 6-O-phosphonato-beta-D-fructofuranose in the cytosol. D-mannose-6-phosphate aldose-ketose-isomerase (EC 5.3.1.8), no gene assigned.

urea degradation I
- ATP + Urea + H2CO3 -> Phosphate + H+ + ADP + Allophanate in the cytosol. Urea:carbon-dioxide ligase (ADP-forming) (EC 6.3.4.6, 3.5.1.45), encoded by NZ_CP036532_1_2095493_2093529.
- H2O + CO2 + ATP + Urea -> Phosphate + 2 H+ + ADP + Allophanate in the cytosol. Urea carboxylase (EC 6.3.4.6, 3.5.1.45), encoded by NZ_CP036532_1_2095493_2093529.

L-cysteine degradation II
- H2O + L-Cysteine -> H+ + Pyruvate + NH3 + H2S in the cytosol. L-Cysteine hydrogen-sulfide-lyase (deaminating; pyruvate-forming) (EC 4.4.1.13, 4.4.1.6, 4.4.1.8), encoded by NZ_CP036532_1_393568_394593.

nitrate reduction II (assimilatory)
- H+ + NADH + Nitrate -> H2O + Nitrite + NAD in the cytosol. nitrite:NAD+ oxidoreductase (EC 1.7.1.1, 1.6.6.1), encoded by NZ_CP036532_1_940966_943047.
- 8 H+ + Nitrite + 6 Reducedferredoxin -> 2 H2O + NH3 + 6 Oxidizedferredoxin in the cytosol. Ammonia:ferredoxin oxidoreductase (EC 1.7.7.1), no gene assigned.

2-nitrobenzoate degradation II
- 3 H+ + O2 + NADH + Anthranilate -> CO2 + NH3 + NAD + Catechol in the cytosol. Anthranilate,NADH:oxygen oxidoreductase (1,2-hydroxylating, deaminating, decarboxylating) (EC 1.14.12.1), no gene assigned.
- 3 H+ + O2 + NADPH + Anthranilate -> CO2 + NH3 + NADP + Catechol in the cytosol. Anthranilate,NADPH:oxygen oxidoreductase (1,2-hydroxylating, deaminating, decarboxylating) (EC 1.14.12.1), no gene assigned.

anthranilate degradation I (aerobic)
- 3 H+ + O2 + NADH + Anthranilate -> CO2 + NH3 + NAD + Catechol in the cytosol. Anthranilate,NADH:oxygen oxidoreductase (1,2-hydroxylating, deaminating, decarboxylating) (EC 1.14.12.1), no gene assigned.
- 3 H+ + O2 + NADPH + Anthranilate -> CO2 + NH3 + NADP + Catechol in the cytosol. Anthranilate,NADPH:oxygen oxidoreductase (1,2-hydroxylating, deaminating, decarboxylating) (EC 1.14.12.1), no gene assigned.

3-oxoadipate degradation
- CoA + 3-Oxoadipyl-CoA -> Acetyl-CoA + Succinyl-CoA in the cytosol. Succinyl-CoA:acetyl-CoA C-acyltransferase (EC 2.3.1.9, 2.3.1.16), no gene assigned.

4-methylcatechol degradation (ortho cleavage)
- CoA + 3-Oxoadipyl-CoA -> Acetyl-CoA + Succinyl-CoA in the cytosol. Succinyl-CoA:acetyl-CoA C-acyltransferase (EC 2.3.1.9, 2.3.1.16), no gene assigned.

thiosulfate oxidation I (to tetrathionate)
- 3 H+ + 3 NADPH + Sulfite -> 3 H2O + 3 NADP + H2S in the cytosol. hydrogen-sulfide:NADP+ oxidoreductase (EC 1.8.1.2), no gene assigned.

GDP-D-rhamnose biosynthesis
- GDP-mannose -> H2O + GDP-4-dehydro-D-rhamnose in the cytosol. GDP-mannose 4,6-hydro-lyase (GDP-4-dehydro-6-deoxy-D-mannose-forming) (EC 4.2.1.47), no gene assigned.

GDP-N-formyl-alpha-D-perosamine biosynthesis
- GDP-mannose -> H2O + GDP-4-dehydro-D-rhamnose in the cytosol. GDP-mannose 4,6-hydro-lyase (GDP-4-dehydro-6-deoxy-D-mannose-forming) (EC 4.2.1.47), no gene assigned.

GDP-6-deoxy-D-talose biosynthesis
- GDP-mannose -> H2O + GDP-4-dehydro-D-rhamnose in the cytosol. GDP-mannose 4,6-hydro-lyase (GDP-4-dehydro-6-deoxy-D-mannose-forming) (EC 4.2.1.47), no gene assigned.

GDP-D-perosamine biosynthesis
- GDP-mannose -> H2O + GDP-4-dehydro-D-rhamnose in the cytosol. GDP-mannose 4,6-hydro-lyase (GDP-4-dehydro-6-deoxy-D-mannose-forming) (EC 4.2.1.47), no gene assigned.

GDP-L-colitose biosynthesis
- GDP-mannose -> H2O + GDP-4-dehydro-D-rhamnose in the cytosol. GDP-mannose 4,6-hydro-lyase (GDP-4-dehydro-6-deoxy-D-mannose-forming) (EC 4.2.1.47), no gene assigned.

GDP-L-fucose biosynthesis I (from GDP-D-mannose)
- GDP-mannose -> H2O + GDP-4-dehydro-D-rhamnose in the cytosol. GDP-mannose 4,6-hydro-lyase (GDP-4-dehydro-6-deoxy-D-mannose-forming) (EC 4.2.1.47), no gene assigned.

GDP-mycosamine biosynthesis
- GDP-mannose -> H2O + GDP-4-dehydro-D-rhamnose in the cytosol. GDP-mannose 4,6-hydro-lyase (GDP-4-dehydro-6-deoxy-D-mannose-forming) (EC 4.2.1.47), no gene assigned.

PWY-8225
- GDP-mannose -> H2O + GDP-4-dehydro-D-rhamnose in the cytosol. GDP-mannose 4,6-hydro-lyase (GDP-4-dehydro-6-deoxy-D-mannose-forming) (EC 4.2.1.47), no gene assigned.

homoglutathione biosynthesis
- ATP + L-Glutamate + L-Cysteine -> Phosphate + H+ + ADP + gamma-Glutamylcysteine in the cytosol. L-Glutamate:L-cysteine gamma-ligase (ADP-forming) (EC 6.3.2.2), no gene assigned.

ergothioneine biosynthesis I (bacteria)
- ATP + L-Glutamate + L-Cysteine -> Phosphate + H+ + ADP + gamma-Glutamylcysteine in the cytosol. L-Glutamate:L-cysteine gamma-ligase (ADP-forming) (EC 6.3.2.2), no gene assigned.

L-cysteine biosynthesis VIII (Thermococcus kodakarensis)
- O-Acetyl-L-serine + H2S -> Acetate + L-Cysteine in the cytosol. O3-acetyl-L-serine:hydrogen-sulfide 2-amino-2-carboxyethyltransferase (EC 2.5.1.47), no gene assigned.

PWY3
- H2O + Cys-Gly -> Glycine + L-Cysteine in the cytosol. L-cysteinylglycine dipeptidase (EC 3.4.11.1, 3.4.1.1), encoded by NZ_CP036532_1_1351550_1352884 or NZ_CP036532_1_710245_711489.
- H2O + R-S-Cysteinylglycine <-> H+ + Glycine + R-S-Alanine in the cytosol. rxn12003 (EC 3.4.11.1, 3.4.1.1), encoded by NZ_CP036532_1_1351550_1352884 or NZ_CP036532_1_710245_711489.

PWY-8120
- 2-Oxoglutarate + beta-Alanine <-> L-Glutamate + 3-Oxopropanoate in the cytosol. beta-alanine:2-oxoglutarate aminotransferase (EC 2.6.1.120), encoded by NZ_CP036532_1_2036838_2038202 or NZ_CP036532_1_2468818_2470080 or NZ_CP036532_1_2572234_2570879 or NZ_CP036532_1_2906505_2907848 or NZ_CP036532_1_404604_403465.

glycine biosynthesis I
- H2O + Glycine + 5-10-Methylenetetrahydrofolate <-> L-Serine + Tetrahydrofolate in the cytosol. 5,10-Methylenetetrahydrofolate:glycine hydroxymethyltransferase (EC 2.1.2.1), encoded by NZ_CP036532_1_1422956_1424215.
- L-Serine + H4MPT -> H2O + Glycine + 5,10-Methylenetetrahydromethanopterin in the cytosol. 5,10-methylenetetrahydromethanopterin:glycine hydroxymethyltransferase (EC 2.1.2.1), encoded by NZ_CP036532_1_1422956_1424215.

CDP-4-dehydro-3,6-dideoxy-D-glucose biosynthesis
- Glucose-1-phosphate + CTP <-> PPi + CDP-glucose in the cytosol. CTP:alpha-D-glucose-1-phosphate cytidylyltransferase (EC 2.7.7.33), encoded by NZ_CP036532_1_1944328_1943561.
- CDP-glucose -> H2O + CDP-4-dehydro-6-deoxy-D-glucose in the cytosol. CDPglucose 4,6-hydro-lyase (EC 4.2.1.45), encoded by NZ_CP036532_1_1945410_1944373.

pyrimidine nucleobases salvage I
- PRPP + Uracil -> PPi + H+ + UMP in the cytosol. UMP:diphosphate phospho-alpha-D-ribosyltransferase (EC 2.4.2.9), encoded by NZ_CP036532_1_337604_338230.

anthranilate degradation III (anaerobic)
- ATP + CoA + Anthranilate -> PPi + AMP + Anthranilyl-CoA in the cytosol. Anthranilate:CoA ligase (AMP-forming) (EC 6.2.1.32), encoded by NZ_CP036532_1_2282641_2281271.
- ATP + CoA + N-Methylanthranilate -> PPi + AMP + N-Methylanthraniloyl-CoA in the cytosol. N-Methylanthranilate:CoA ligase (AMP-forming) (EC 6.2.1.32), encoded by NZ_CP036532_1_2282641_2281271.

2-heptyl-3-hydroxy-4(1H)-quinolone biosynthesis
- ATP + CoA + Anthranilate -> PPi + AMP + Anthranilyl-CoA in the cytosol. Anthranilate:CoA ligase (AMP-forming) (EC 6.2.1.32), encoded by NZ_CP036532_1_2282641_2281271.
- ATP + CoA + N-Methylanthranilate -> PPi + AMP + N-Methylanthraniloyl-CoA in the cytosol. N-Methylanthranilate:CoA ligase (AMP-forming) (EC 6.2.1.32), encoded by NZ_CP036532_1_2282641_2281271.

aurachin RE biosynthesis
- ATP + CoA + Anthranilate -> PPi + AMP + Anthranilyl-CoA in the cytosol. Anthranilate:CoA ligase (AMP-forming) (EC 6.2.1.32), encoded by NZ_CP036532_1_2282641_2281271.
- ATP + CoA + N-Methylanthranilate -> PPi + AMP + N-Methylanthraniloyl-CoA in the cytosol. N-Methylanthranilate:CoA ligase (AMP-forming) (EC 6.2.1.32), encoded by NZ_CP036532_1_2282641_2281271.

aurachin A, B, C and D biosynthesis
- ATP + CoA + Anthranilate -> PPi + AMP + Anthranilyl-CoA in the cytosol. Anthranilate:CoA ligase (AMP-forming) (EC 6.2.1.32), encoded by NZ_CP036532_1_2282641_2281271.
- ATP + CoA + N-Methylanthranilate -> PPi + AMP + N-Methylanthraniloyl-CoA in the cytosol. N-Methylanthranilate:CoA ligase (AMP-forming) (EC 6.2.1.32), encoded by NZ_CP036532_1_2282641_2281271.

acridone alkaloid biosynthesis
- NH3 + Chorismate -> H2O + H+ + Pyruvate + Anthranilate in the cytosol. chorismate pyruvate-lyase (amino-accepting; anthranilate-forming) (EC 4.1.3.27), no gene assigned.
- L-Glutamine + Chorismate -> H+ + Pyruvate + L-Glutamate + Anthranilate in the cytosol. Chorismate pyruvate-lyase (amino-accepting) (EC 4.1.3.27), no gene assigned.